Organism: Sus scrofa

Inferred computationally, by protein orthology, from the curated human pathway; names of forms and residue numbers follow that pathway's proteins.

Steps (the source gives no order):

(1) Regulation of KIF23 (MKLP1) by phosphorylation
Reaction: 2 ATP + KIF23 → 2 ADP + p-S911,S912-KIF23
Takes place in: nucleoplasm
Enzyme or catalyst: p-T210-PLK1, protein serine/threonine kinase activity (EC 2.7.11.-)
Where:
  p-S911,S912-KIF23: with O-phospho-L-serine at 911, O-phospho-L-serine at 912
  p-T210-PLK1: with O-phospho-L-threonine at 210
PMID: 15199097

(2) Regulation of KIF20A (MKL2) by phosphorylation
Reaction: ATP + KIF20A → p-S528-KIF20A + ADP
Takes place in: nucleoplasm
Enzyme or catalyst: p-T210-PLK1, protein serine/threonine kinase activity (EC 2.7.11.-)
Where:
  p-S528-KIF20A: with O-phospho-L-serine at 528
PMID: 12939256

Participating genes (sub-pathways included) (13): KIF20A, KIF23, MAU2, NIPBL, PDS5A, PDS5B, PLK1, RAD21, SMC1A, SMC3, STAG1, STAG2, WAPL

Pathway: cell division
Reactome R-SSC-68884; GO: mitotic cytokinesis (GO:0000281)

Part of: M Phase
Contains the pathways:
- Cohesin Loading onto Chromatin